AGORA2 Yokenella regensburgei ATCC 43003: genome-scale metabolic model of Yokenella regensburgei ATCC 43003 (version 2.01)
AGORA2 reconstructs the metabolism of human-associated microbes: drafts from KBase/ModelSEED refined with the DEMETER pipeline (Heinken et al. 2023, PMID 36658342).

The model has 2089 reactions, 1705 metabolites and 1038 genes. Metabolites by compartment: cytosol 1239, extracellular space 233, periplasm 233.

Subsystems (reactions, genes):
- Transport, periplasmatic: 473, 0
- Exchange/demand reaction: 251, 105
- Glycerophospholipid metabolism: 191, 29
- Fatty acid synthesis: 124, 10
- Nucleotide interconversion: 85, 59
- Arginine and proline metabolism: 37, 50
- Glycolysis/gluconeogenesis: 36, 52
- Cell wall biosynthesis: 36, 26
- Reactions with no subsystem: 36, 15
- Vitamin B12 metabolism: 33, 34
- Valine, leucine, and isoleucine metabolism: 31, 32
- Folate metabolism: 31, 28
- Lipopolysaccharide biosynthesis: 30, 22
- Pyruvate metabolism: 27, 40
- Pentose phosphate pathway: 27, 26
- Ubiquinone and other terpenoid-quinone biosynthesis: 26, 28
- Citric acid cycle: 25, 38
- Methionine and cysteine metabolism: 25, 31
- Starch and sucrose metabolism: 24, 18
- Pyrimidine synthesis: 24, 19
- Glycine, serine, alanine, and threonine metabolism: 21, 31
- Fructose and mannose metabolism: 20, 21
- Biotin metabolism: 19, 11
- Peptide metabolism: 18, 7
- NAD metabolism: 18, 19
- Pentose and glucuronate interconversions: 17, 21
- Histidine metabolism: 17, 15
- Phenylalanine metabolism: 16, 29
- Tyrosine metabolism: 15, 27
- Vitamin B6 metabolism: 15, 18
- Aminosugar metabolism: 15, 16
- Vitamin B2 metabolism: 15, 17
- Pyrimidine catabolism: 15, 11
- Thiamine metabolism: 14, 14
- Terpenoid backbone biosynthesis: 14, 8
- CoA synthesis: 13, 12
- Propanoate metabolism: 13, 18
- Purine catabolism: 13, 17
- Tryptophan metabolism: 13, 15
- Purine synthesis: 13, 13
- Alanine and aspartate metabolism: 13, 27
- Fatty acid oxidation: 12, 9
- Glutamate metabolism: 11, 17
- Drug metabolism: 11, 2
- Galactose metabolism: 10, 13
- Lysine metabolism: 9, 15
- Glutathione metabolism: 9, 14
- Heme synthesis: 9, 8
- Inositol phosphate metabolism: 8, 5
- Sulfur metabolism: 8, 11
- Urea cycle: 7, 13
- Plant polysaccharide degradation: 7, 1
- Chondroitin sulfate degradation: 7, 0
- Glyoxylate and dicarboxylate metabolism: 7, 16
- Butanoate metabolism: 6, 6
- Others: 5, 4
- Unassigned: 5, 5
- Beta-alanine metabolism: 4, 6
- Nucleotide salvage pathway: 4, 5
- Nitrogen metabolism: 4, 2
- Cholesterol metabolism: 4, 3
- Selenoamino acid metabolism: 4, 4
- Ascorbate and aldarate metabolism: 3, 5
- Methane metabolism: 3, 2
- Tetrahydrobiopterin metabolism: 3, 2
- Heparan sulfate degradation: 3, 1
- ROS detoxification: 3, 5
- Aminobenzoate degradation: 2, 2
- Biosynthesis of siderophore group nonribosomal peptides: 2, 3
- Nucleotide sugar metabolism: 2, 4
- tRNA Charging: 2, 2
- Miscellaneous: 2, 3
- CoA catabolism: 2, 2
- Vitamin A metabolism: 2, 6
- Tropane, piperidine and pyridine alkaloid biosynthesis: 1, 1
- Phosphonate and phosphinate metabolism: 1, 1
- Taurine and hypotaurine metabolism: 1, 1
- O-glycan degradation: 1, 1
- Aminophosphonate metabolism: 1, 1
- Oxidative phosphorylation: 1, 2
- Lipoate metabolism: 1, 2
- Carbon fixation in photosynthetic organisms: 1, 1
- Steroid metabolism: 1, 1
- Bile acid synthesis: 1, 5

Biomass reaction biomass388: 0.0030965 10-Formyltetrahydrofolate + 0.0030965 2-Demethylmenaquinone 8 + 0.0030965 5-Methyltetrahydrofolate + 0.0030965 acyl carrier protein + 0.025011 Peptidoglycan polymer (n subunits) + 0.0030965 Adenosylcobalamin + 0.42793 L-alanine + 0.0030965 S-Adenosyl-L-methionine + 0.2467 L-arginine + 0.20083 L-asparagine + 0.20083 L-aspartate + 40.1102 ATP + 0.0030965 calcium(2+) + 0.0030965 Chloride + 0.010648 cardiolipin (tetraoctadecanoyl, n-C18:0) + 0.010648 cardiolipin (14-methyl-hexadecanoyl, anteiso-C17) + 0.010648 cardiolipin (15-methyl-hexadecanoyl, iso-C17) + 0.0030965 Coenzyme A + 0.0030965 Co2+ + 0.025011 core oligosaccharide lipid A + 0.084104 CTP + 0.0030965 Cu2+ + 0.076146 L-cysteine + 0.014475 dATP + 0.017565 dCTP + 0.017565 dGTP + DNA replication + 0.02504 dTDP-L-rhamnose + 0.014475 dTTP + 0.0030965 Flavin adenine dinucleotide oxidized + 0.0030965 Fe2+ + 0.0030965 Fe3+ + 0.21909 L-glutamine + 0.21909 L-glutamate + 0.50987 Glycine + 0.0030965 Reduced glutathione + 0.13541 GTP + 35.5403 Water + 0.079264 L-histidine + 0.2418 L-isoleucine + 0.0030965 potassium + 0.02504 KDO(2)-lipid IV(A) with laurate + 0.37539 L-leucine + 0.28544 L-lysine + 0.1278 L-methionine + 0.0030965 magnesium + 0.0030965 Mn2+ + 0.0030965 Menaquinone 8 + 0.0030965 Nicotinamide adenine dinucleotide + 0.0030965 Nicotinamide adenine dinucleotide phosphate + 0.010648 phosphatidylethanolamine (dioctadecanoyl, n-C18:0) + 0.010648 Phosphatidylethanolamine (14-methyl-hexadecanoyl, anteiso-C17) + 0.010648 Phosphatidylethanolamine (15-methyl-hexadecanoyl, iso-C17) + 0.010648 Phosphatidylglycerol (dioctadecanoyl, n-C18:0) + 0.010648 Phosphatidylglycerol (14-methyl-hexadecanoyl, anteiso-C17) + 0.010648 Phosphatidylglycerol (15-methyl-hexadecanoyl, iso-C17) + 0.15452 L-phenylalanine + 0.0030965 Protoheme + 0.18435 L-proline + Protein biosynthesis + 0.0030965 Putrescine + 0.0030965 Pyridoxal 5-phosphate + 0.0030965 Ubiquinone-8 + 0.0030965 Riboflavin + RNA transcription + 0.17946 L-serine + 0.0030965 Siroheme + 0.0030965 sulfate + 0.0030965 Spermidine + 0.0030965 5,6,7,8-Tetrahydrofolate + 0.0030965 Thiamine diphosphate + 0.21107 L-threonine + 0.047202 L-tryptophan + 0.12068 L-tyrosine + 0.025011 Undecaprenyl diphosphate + 0.090832 UTP + 0.35223 L-valine + 0.0030965 Zinc => 0.025011 Peptidoglycan polymer (n-1 subunits) + 40 ADP + 0.0030965 apoprotein + Produced biomass + 0.0030965 Cobinamide + 0.0030965 5,6-Dimethylbenzimidazole + 40 proton + 39.9969 hydrogenphosphate + 0.4846 Diphosphate